Carbohydrate-active enzymes of one genome, by CAZy family (locus or protein name [GenBank protein]).
Glycoside Hydrolases (GH) in 97 proteins; GlycosylTransferases (GT) in 224 proteins; Carbohydrate Esterases (CE) in 1 proteins; Auxiliary Activitys (AA) in 2 proteins; Carbohydrate-Binding Modules (CBM) in 28 proteins

GH1
  Q1695_003627 [WKY12192.1]
GH2
  Q1695_009680 [WKX91035.1]
  Q1695_015022 [WKY00660.1]
GH13
  Q1695_011636 [WKX94509.1]
  Q1695_011186 [WKX93724.1]
  Q1695_005310 (fragment) [WKY04233.1]
  Q1695_003707 [WKY12336.1]
  Q1695_003706 (fragment) [WKY12334.1]
GH18
  Q1695_011996 (fragment) [WKX95181.1]
GH18+CBM14+CBM14
  Q1695_001527 [WKY16981.1]
GH18+CBM18+CBM18+CBM18
  Q1695_013230 [WKX97407.1]
GH18+GH18+GH18
  Q1695_006127 [WKY05681.1]
GH19
  Q1695_003060 [WKY11202.1]
  Q1695_004537 [WKY13776.1]
  Q1695_004539 [WKY13780.1]
GH20
  Q1695_007961 (fragment) [WKX87965.1]
  Q1695_014903 [WKY00416.1]
  Q1695_002170 [WKY09597.1]
  Q1695_002172 [WKY09600.1]
  Q1695_003003 [WKY11106.1]
  Q1695_002497 [WKY10193.1]
  Q1695_002498 [WKY10196.1]
GH22
  Q1695_010325 [WKX92205.1]
  Q1695_010326 [WKX92206.1]
  Q1695_006060 [WKY05555.1]
GH25
  Q1695_011172 [WKX93694.1]
  Q1695_011735 [WKX94695.1]
  Q1695_013232 [WKX97410.1]
  Q1695_013524 [WKX97892.1]
  Q1695_012483 [WKX96056.1]
  Q1695_012438 [WKX95978.1]
  Q1695_012482 [WKX96054.1]
  Q1695_012439 [WKX95979.1]
  Q1695_006999 [WKY07221.1]
  Q1695_007000 [WKY07222.1]
  Q1695_007007 [WKY07230.1]
  Q1695_007368 [WKY07829.1]
  Q1695_007365 [WKY07824.1]
  Q1695_007366 [WKY07825.1]
  Q1695_000434 [WKY14921.1]
GH27
  Q1695_000218 [WKY14511.1]
  Q1695_004545 [WKY13790.1]
  Q1695_004546 [WKY13791.1]
GH29
  Q1695_001123 [WKY16186.1]
  Q1695_001123 [WKY16185.1]
GH30
  Q1695_005001 [WKY03690.1]
  Q1695_005279 [WKY04171.1]
  Q1695_005281 [WKY04175.1]
GH31
  Q1695_011364 [WKX94044.1]
  Q1695_002089 [WKY09446.1]
  Q1695_007234 [WKY07606.1]
  Q1695_003321 [WKY11655.1]
  Q1695_001054 [WKY16061.1]
GH31+GH31
  Q1695_011367 [WKX94051.1]
GH35
  Q1695_007233 [WKY07605.1]
  Q1695_003961 [WKY12777.1]
  Q1695_003961 [WKY12776.1]
  Q1695_007233 [WKY07604.1]
GH37
  Q1695_011861 [WKX94946.1]
  Q1695_008999 [WKX89794.1]
  Q1695_005677 [WKY04859.1]
  Q1695_002409 [WKY10032.1]
  Q1695_000387 [WKY14825.1]
GH38
  Q1695_009939 [WKX91500.1]
  Q1695_006150 [WKY05717.1]
  Q1695_016448 [WKY03150.1]
  Q1695_001202 [WKY16347.1]
  Q1695_001202 [WKY16345.1]
  Q1695_001202 [WKY16346.1]
  Q1695_006150 [WKY05715.1]
  Q1695_009939 [WKX91499.1]
  Q1695_016448 (fragment) [WKY03151.1]
  Q1695_006150 (fragment) [WKY05716.1]
  Q1695_009939 (fragment) [WKX91501.1]
GH47
  Q1695_010642 [WKX92763.1]
  Q1695_014017 [WKX98794.1]
  Q1695_007157 (fragment) [WKY07475.1]
  Q1695_003702 [WKY12327.1]
  Q1695_003525 [WKY12030.1]
  Q1695_000591 [WKY15216.1]
GH56
  Q1695_012661 [WKX96390.1]
  Q1695_013453 (fragment) [WKX97786.1]
  Q1695_013157 (fragment) [WKX97271.1]
  Q1695_013452 (fragment) [WKX97783.1]
  Q1695_004957 [WKY03612.1]
GH63
  Q1695_006234 [WKY05858.1]
  Q1695_006234 [WKY05857.1]
GH84
  Q1695_010799 [WKX93052.1]
  Q1695_010797 (fragment) [WKX93047.1]
GH85
  Q1695_015216 [WKY01041.1]
GH116
  Q1695_002058 [WKY09391.1]
GH133
  Q1695_011637 [WKX94510.1]
GHnc
  Q1695_006633 [WKY06600.1]
  Q1695_006766 [WKY06837.1]
  Q1695_007367 [WKY07827.1]
  Q1695_000613 [WKY15264.1]
GT1
  Q1695_011774 [WKX94771.1]
  Q1695_010465 [WKX92456.1]
  Q1695_008661 [WKX89179.1]
  Q1695_012494 [WKX96072.1]
  Q1695_012660 [WKX96389.1]
  Q1695_015807 [WKY02083.1]
  Q1695_006273 [WKY05931.1]
  Q1695_006875 [WKY07033.1]
  Q1695_005939 (fragment) [WKY05323.1]
  Q1695_006865 [WKY07013.1]
  Q1695_006866 [WKY07014.1]
  Q1695_007053 [WKY07307.1]
  Q1695_002928 [WKY10962.1]
  Q1695_007382 [WKY07850.1]
  Q1695_002608 [WKY10383.1]
  Q1695_007385 [WKY07855.1]
  Q1695_007387 [WKY07858.1]
  Q1695_007384 [WKY07853.1]
  Q1695_002558 [WKY10302.1]
  Q1695_007383 [WKY07851.1]
  Q1695_007386 [WKY07856.1]
  Q1695_007370 [WKY07833.1]
  Q1695_004066 [WKY12953.1]
  Q1695_003746 [WKY12405.1]
  Q1695_001619 [WKY17137.1]
  Q1695_001474 (fragment) [WKY16885.1]
  Q1695_000192 [WKY14450.1]
  Q1695_000129 (fragment) [WKY14336.1]
  Q1695_004592 [WKY13868.1]
  Q1695_003611 [WKY12165.1]
GT1+GT1
  Q1695_007551 [WKY08141.1]
GT2
  Q1695_011678 [WKX94586.1]
  Q1695_008361 [WKX88670.1]
  Q1695_014925 [WKY00459.1]
  Q1695_005925 [WKY05301.1]
  Q1695_005723 [WKY04937.1]
  Q1695_002456 [WKY10114.1]
GT3
  Q1695_013396 [WKX97684.1]
  Q1695_001318 (fragment) [WKY16573.1]
  Q1695_001350 (fragment) [WKY16633.1]
  Q1695_001317 (fragment) [WKY16570.1]
GT4
  Q1695_011161 [WKX93678.1]
  Q1695_015336 [WKY01257.1]
  Q1695_013251 [WKX97443.1]
  Q1695_000559 [WKY15143.1]
GT7
  Q1695_011893 [WKX94997.1]
  Q1695_009684 [WKX91043.1]
  Q1695_016291 [WKY02878.1]
  Q1695_003614 [WKY12171.1]
GT8
  Q1695_000041 [WKY14171.1]
  Q1695_000184 [WKY14436.1]
GT10
  Q1695_011717 [WKX94659.1]
  Q1695_011596 [WKX94447.1]
  Q1695_011600 [WKX94453.1]
  Q1695_011597 [WKX94449.1]
  Q1695_005610 [WKY04731.1]
  Q1695_000327 [WKY14711.1]
  Q1695_003847 [WKY12580.1]
GT10+GT10
  Q1695_012159 (fragment) [WKX95478.1]
GT11
  Q1695_010384 [WKX92310.1]
  Q1695_009079 (fragment) [WKX89954.1]
  Q1695_009921 [WKX91464.1]
  Q1695_009269 (fragment) [WKX90289.1]
  Q1695_013991 [WKX98745.1]
  Q1695_014252 [WKX99222.1]
  Q1695_013990 [WKX98743.1]
  Q1695_003035 [WKY11166.1]
  Q1695_000933 (fragment) [WKY15839.1]
  Q1695_004063 [WKY12949.1]
  Q1695_003424 (fragment) [WKY11836.1]
GT11+GT11
  Q1695_004062 (fragment) [WKY12947.1]
GT13
  Q1695_009075 (fragment) [WKX89943.1]
  Q1695_006787 [WKY06881.1]
  Q1695_003040 (fragment) [WKY11174.1]
  Q1695_001111 [WKY16162.1]
GT14
  Q1695_011015 [WKX93411.1]
  Q1695_008355 [WKX88655.1]
  Q1695_013005 [WKX97000.1]
  Q1695_012586 [WKX96253.1]
  Q1695_014811 [WKY00256.1]
  Q1695_013956 [WKX98677.1]
  Q1695_016110 (fragment) [WKY02576.1]
  Q1695_006622 [WKY06582.1]
  Q1695_001894 [WKY09097.1]
  Q1695_001125 [WKY16191.1]
  Q1695_003439 (fragment) [WKY11864.1]
GT16
  Q1695_007877 [WKY08695.1]
GT18
  Q1695_008193 [WKX88351.1]
GT20
  Q1695_012320 [WKX95770.1]
  Q1695_001522 (fragment) [WKY16973.1]
GT21
  Q1695_013166 [WKX97294.1]
GT22
  Q1695_011237 [WKX93807.1]
  Q1695_010230 [WKX92031.1]
  Q1695_002141 [WKY09539.1]
GT23
  Q1695_003582 [WKY12116.1]
  Q1695_003583 [WKY12118.1]
  Q1695_003586 [WKY12123.1]
GT24
  Q1695_001649 [WKY17193.1]
GT25
  Q1695_015797 [WKY02060.1]
GT27
  Q1695_008105 [WKX88208.1]
GT27+CBM13
  Q1695_015115 [WKY00831.1]
  Q1695_014804 [WKY00239.1]
  Q1695_015341 [WKY01264.1]
  Q1695_015116 [WKY00835.1]
  Q1695_013693 [WKX98212.1]
  Q1695_013905 [WKX98589.1]
  Q1695_004901 [WKY03500.1]
  Q1695_016377 [WKY03034.1]
  Q1695_016376 [WKY03032.1]
  Q1695_016378 [WKY03036.1]
  Q1695_001975 [WKY09238.1]
  Q1695_003306 [WKY11623.1]
GT31
  Q1695_011114 [WKX93587.1]
  Q1695_011419 (fragment) [WKX94139.1]
  Q1695_011418 (fragment) [WKX94137.1]
  Q1695_014573 [WKX99797.1]
  Q1695_015125 [WKY00857.1]
  Q1695_012529 (fragment) [WKX96150.1]
  Q1695_012647 [WKX96357.1]
  Q1695_012228 [WKX95599.1]
  Q1695_012534 [WKX96159.1]
  Q1695_014576 (fragment) [WKX99802.1]
  Q1695_014645 [WKX99936.1]
  Q1695_012350 [WKX95831.1]
  Q1695_013816 [WKX98424.1]
  Q1695_012536 [WKX96162.1]
  Q1695_014150 [WKX99046.1]
  Q1695_005504 (fragment) [WKY04544.1]
  Q1695_016124 [WKY02605.1]
  Q1695_002595 [WKY10364.1]
  Q1695_002593 [WKY10362.1]
  Q1695_002592 [WKY10360.1]
  Q1695_002589 [WKY10355.1]
  Q1695_002716 [WKY10568.1]
  Q1695_003020 [WKY11134.1]
  Q1695_003921 [WKY12701.1]
  Q1695_001580 [WKY17070.1]
GT31+GT31
  Q1695_004594 (fragment) [WKY13872.1]
GT31+GT7
  Q1695_009477 [WKX90651.1]
  Q1695_014203 [WKX99139.1]
GT33
  Q1695_014196 [WKX99127.1]
GT35
  Q1695_001943 [WKY09179.1]
  Q1695_007372 (fragment) [WKY07837.1]
  Q1695_007380 (fragment) [WKY07846.1]
  Q1695_001943 [WKY09178.1]
  Q1695_007377 (fragment) [WKY07842.1]
  Q1695_007381 (fragment) [WKY07847.1]
GT41
  Q1695_015326 [WKY01234.1]
GT43
  Q1695_011568 [WKX94407.1]
  Q1695_012986 [WKX96963.1]
  Q1695_012265 [WKX95665.1]
  Q1695_007540 [WKY08124.1]
  Q1695_007762 [WKY08487.1]
GT47
  Q1695_011286 [WKX93899.1]
  Q1695_012469 [WKX96025.1]
GT47+GT64
  Q1695_016270 [WKY02846.1]
GT49
  Q1695_014337 [WKX99373.1]
  Q1695_005359 [WKY04295.1]
GT50
  Q1695_013150 [WKX97260.1]
GT54
  Q1695_003024 [WKY11141.1]
  Q1695_003074 [WKY11221.1]
  Q1695_003076 [WKY11223.1]
GT57
  Q1695_012618 [WKX96308.1]
  Q1695_005238 [WKY04109.1]
GT58
  Q1695_010766 (fragment) [WKX92999.1]
  Q1695_010712 (fragment) [WKX92896.1]
GT59
  Q1695_009478 (fragment) [WKX90655.1]
GT61
  Q1695_005150 (fragment) [WKY03943.1]
  Q1695_005148 (fragment) [WKY03940.1]
GT65
  Q1695_013200 [WKX97356.1]
  Q1695_013198 [WKX97354.1]
  Q1695_013196 [WKX97352.1]
GT66
  Q1695_014786 [WKY00204.1]
GT68
  Q1695_014416 [WKX99517.1]
GT75
  Q1695_015509 [WKY01552.1]
GT76
  Q1695_008303 [WKX88556.1]
GT92
  Q1695_011706 [WKX94640.1]
  Q1695_009300 [WKX90350.1]
  Q1695_015452 [WKY01462.1]
  Q1695_007064 [WKY07323.1]
  Q1695_005864 (fragment) [WKY05174.1]
  Q1695_015709 [WKY01907.1]
  Q1695_005863 [WKY05173.1]
  Q1695_005858 (fragment) [WKY05164.1]
  Q1695_005859 [WKY05165.1]
  Q1695_005814 [WKY05084.1]
  Q1695_005807 [WKY05074.1]
  Q1695_005813 [WKY05083.1]
  Q1695_005862 [WKY05170.1]
  Q1695_005812 (fragment) [WKY05082.1]
  Q1695_005007 [WKY03700.1]
  Q1695_005009 [WKY03704.1]
  Q1695_007065 (fragment) [WKY07325.1]
  Q1695_002198 [WKY09651.1]
  Q1695_002294 [WKY09821.1]
  Q1695_002193 [WKY09641.1]
  Q1695_002190 [WKY09636.1]
  Q1695_007767 [WKY08494.1]
  Q1695_002954 [WKY11016.1]
  Q1695_002192 [WKY09639.1]
  Q1695_002196 [WKY09647.1]
  Q1695_007764 [WKY08490.1]
  Q1695_002194 [WKY09645.1]
  Q1695_002191 [WKY09638.1]
GT92+GT92
  Q1695_005865 [WKY05176.1]
  Q1695_007066 (fragment) [WKY07326.1]
  Q1695_007061 [WKY07320.1]
  Q1695_005868 [WKY05181.1]
GT98
  Q1695_013949 [WKX98657.1]
GT105
  Q1695_009396 [WKX90515.1]
  Q1695_013509 [WKX97868.1]
GTnc
  Q1695_011478 [WKX94253.1]
  Q1695_009068 (fragment) [WKX89933.1]
  Q1695_008932 [WKX89679.1]
  Q1695_008876 [WKX89556.1]
  Q1695_013327 [WKX97570.1]
  Q1695_013593 [WKX98018.1]
  Q1695_014249 [WKX99219.1]
  Q1695_013989 [WKX98741.1]
  Q1695_005302 (fragment) [WKY04215.1]
  Q1695_007765 [WKY08492.1]
CE9
  Q1695_014504 [WKX99681.1]
AA1
  Q1695_006579 [WKY06493.1]
AA3
  Q1695_011725 [WKX94674.1]
CBM14
  Q1695_008669 [WKX89193.1]
CBM14+CBM14+CBM14+CBM14+CBM14
  Q1695_001645 [WKY17183.1]
  Q1695_000733 [WKY15478.1]
CBM14+CBM14+CBM14+CBM14+CBM14+CBM14+CBM14+CBM14+CBM14+CBM14+CBM14+CBM14+CBM14+CBM14+CBM14+CBM14+CBM1
  Q1695_000834 [WKY15657.1]
CBM21
  Q1695_006518 [WKY06385.1]
  Q1695_000452 [WKY14945.1]
CBM48
  Q1695_012238 [WKX95618.1]
  Q1695_000652 [WKY15331.1]
CBM48+GH13
  Q1695_013608 [WKX98047.1]
CBM50
  Q1695_009514 [WKX90725.1]
CBM57
  Q1695_015843 [WKY02144.1]
CBMnc
  Q1695_012736 [WKX96535.1]
  Q1695_000645 [WKY15321.1]

Together, these records describe Nippostrongylus brasiliensis MIMR.